Triacylglycerol degradation in Geotrypetes seraphini

Class: Glycerolipid metabolism. Proteins placed by automatic annotation (unreviewed entries).

Member: triacylglycerol lipase (EC 3.1.1.3); hormone-sensitive lipase (EC 3.1.1.79). Genes: LIPE (A0A6P8SQ92)
  a triacylglycerol + H2O = a diacylglycerol + a fatty acid + H(+) [RHEA:12044]
  1-(9Z-octadecenoyl)-glycerol + H2O = glycerol + (9Z)-octadecenoate + H(+) [RHEA:38487]
  1,2,3-tri-(9Z-octadecenoyl)-glycerol + H2O = di-(9Z)-octadecenoylglycerol + (9Z)-octadecenoate + H(+) [RHEA:38575]
  1,2-di-(9Z-octadecenoyl)-glycerol + (9Z)-octadecenoate + H(+) = 1,2,3-tri-(9Z-octadecenoyl)-glycerol + H2O [RHEA:38379]
  2-(9Z-octadecenoyl)-glycerol + H2O = glycerol + (9Z)-octadecenoate + H(+) [RHEA:38491]
  2-(5Z,8Z,11Z,14Z-eicosatetraenoyl)-glycerol + H2O = glycerol + (5Z,8Z,11Z,14Z)-eicosatetraenoate + H(+) [RHEA:26132]
  1-O-hexadecyl-2-acetyl-sn-glycerol + H2O = 1-O-hexadecyl-sn-glycerol + acetate + H(+) [RHEA:38563]
  a monoacylglycerol + H2O = glycerol + a fatty acid + H(+) [RHEA:15245]
  1,3-di-(9Z-octadecenoyl)-glycerol + H2O = 1-(9Z-octadecenoyl)-glycerol + (9Z)-octadecenoate + H(+) [RHEA:39939]
  1,2-di-(9Z-octadecenoyl)-glycerol + H2O = (9Z-octadecenoyl)-glycerol + (9Z)-octadecenoate + H(+) [RHEA:38455]
  2,3-di-(9Z)-octadecenoyl-sn-glycerol + H2O = 2-(9Z-octadecenoyl)-glycerol + (9Z)-octadecenoate + H(+) [RHEA:38383]
  1,2-di-(9Z-octadecenoyl)-glycerol + H2O = 2-(9Z-octadecenoyl)-glycerol + (9Z)-octadecenoate + H(+) [RHEA:38659]
  cholesteryl (9Z-octadecenoate) + H2O = cholesterol + (9Z)-octadecenoate + H(+) [RHEA:33875]
  1,2-di-(9Z-octadecenoyl)-sn-glycerol + H2O = (9Z-octadecenoyl)-glycerol + (9Z)-octadecenoate + H(+) [RHEA:39935]
  all-trans-retinyl hexadecanoate + H2O = all-trans-retinol + hexadecanoate + H(+) [RHEA:13933]
  a diacylglycerol + H2O = a monoacylglycerol + a fatty acid + H(+) [RHEA:32731]
Member: triacylglycerol lipase (EC 3.1.1.3); hormone-sensitive lipase (EC 3.1.1.79). Genes: LIPE (A0A6P8SIT9)
  a triacylglycerol + H2O = a diacylglycerol + a fatty acid + H(+) [RHEA:12044]
  1-(9Z-octadecenoyl)-glycerol + H2O = glycerol + (9Z)-octadecenoate + H(+) [RHEA:38487]
  1,2,3-tri-(9Z-octadecenoyl)-glycerol + H2O = di-(9Z)-octadecenoylglycerol + (9Z)-octadecenoate + H(+) [RHEA:38575]
  2-(9Z-octadecenoyl)-glycerol + H2O = glycerol + (9Z)-octadecenoate + H(+) [RHEA:38491]
  1,2-di-(9Z-octadecenoyl)-glycerol + (9Z)-octadecenoate + H(+) = 1,2,3-tri-(9Z-octadecenoyl)-glycerol + H2O [RHEA:38379]
  2-(5Z,8Z,11Z,14Z-eicosatetraenoyl)-glycerol + H2O = glycerol + (5Z,8Z,11Z,14Z)-eicosatetraenoate + H(+) [RHEA:26132]
  1,2-di-(9Z-octadecenoyl)-sn-glycerol + H2O = (9Z-octadecenoyl)-glycerol + (9Z)-octadecenoate + H(+) [RHEA:39935]
  a monoacylglycerol + H2O = glycerol + a fatty acid + H(+) [RHEA:15245]
  1,3-di-(9Z-octadecenoyl)-glycerol + H2O = 1-(9Z-octadecenoyl)-glycerol + (9Z)-octadecenoate + H(+) [RHEA:39939]
  a diacylglycerol + H2O = a monoacylglycerol + a fatty acid + H(+) [RHEA:32731]
  2,3-di-(9Z)-octadecenoyl-sn-glycerol + H2O = 2-(9Z-octadecenoyl)-glycerol + (9Z)-octadecenoate + H(+) [RHEA:38383]
  1,2-di-(9Z-octadecenoyl)-glycerol + H2O = 2-(9Z-octadecenoyl)-glycerol + (9Z)-octadecenoate + H(+) [RHEA:38659]
  cholesteryl (9Z-octadecenoate) + H2O = cholesterol + (9Z)-octadecenoate + H(+) [RHEA:33875]
  all-trans-retinyl hexadecanoate + H2O = all-trans-retinol + hexadecanoate + H(+) [RHEA:13933]
  1-O-hexadecyl-2-acetyl-sn-glycerol + H2O = 1-O-hexadecyl-sn-glycerol + acetate + H(+) [RHEA:38563]
  1,2-di-(9Z-octadecenoyl)-glycerol + H2O = (9Z-octadecenoyl)-glycerol + (9Z)-octadecenoate + H(+) [RHEA:38455]
Member: triacylglycerol lipase (EC 3.1.1.3); hormone-sensitive lipase (EC 3.1.1.79). Genes: LIPE (A0A6P8SI64)
  a triacylglycerol + H2O = a diacylglycerol + a fatty acid + H(+) [RHEA:12044]
  1-(9Z-octadecenoyl)-glycerol + H2O = glycerol + (9Z)-octadecenoate + H(+) [RHEA:38487]
  1,2,3-tri-(9Z-octadecenoyl)-glycerol + H2O = di-(9Z)-octadecenoylglycerol + (9Z)-octadecenoate + H(+) [RHEA:38575]
  2-(9Z-octadecenoyl)-glycerol + H2O = glycerol + (9Z)-octadecenoate + H(+) [RHEA:38491]
  1,2-di-(9Z-octadecenoyl)-glycerol + (9Z)-octadecenoate + H(+) = 1,2,3-tri-(9Z-octadecenoyl)-glycerol + H2O [RHEA:38379]
  2-(5Z,8Z,11Z,14Z-eicosatetraenoyl)-glycerol + H2O = glycerol + (5Z,8Z,11Z,14Z)-eicosatetraenoate + H(+) [RHEA:26132]
  1,2-di-(9Z-octadecenoyl)-sn-glycerol + H2O = (9Z-octadecenoyl)-glycerol + (9Z)-octadecenoate + H(+) [RHEA:39935]
  1,3-di-(9Z-octadecenoyl)-glycerol + H2O = 1-(9Z-octadecenoyl)-glycerol + (9Z)-octadecenoate + H(+) [RHEA:39939]
  all-trans-retinyl hexadecanoate + H2O = all-trans-retinol + hexadecanoate + H(+) [RHEA:13933]
  2,3-di-(9Z)-octadecenoyl-sn-glycerol + H2O = 2-(9Z-octadecenoyl)-glycerol + (9Z)-octadecenoate + H(+) [RHEA:38383]
  1,2-di-(9Z-octadecenoyl)-glycerol + H2O = 2-(9Z-octadecenoyl)-glycerol + (9Z)-octadecenoate + H(+) [RHEA:38659]
  1,2-di-(9Z-octadecenoyl)-glycerol + H2O = (9Z-octadecenoyl)-glycerol + (9Z)-octadecenoate + H(+) [RHEA:38455]
  a diacylglycerol + H2O = a monoacylglycerol + a fatty acid + H(+) [RHEA:32731]
  1-O-hexadecyl-2-acetyl-sn-glycerol + H2O = 1-O-hexadecyl-sn-glycerol + acetate + H(+) [RHEA:38563]
  a monoacylglycerol + H2O = glycerol + a fatty acid + H(+) [RHEA:15245]
  cholesteryl (9Z-octadecenoate) + H2O = cholesterol + (9Z)-octadecenoate + H(+) [RHEA:33875]
